CoA synthesis in Bifidobacterium dentium Bd1
Subsystem of AGORA2 Bifidobacterium dentium Bd1, a genome-scale metabolic model of Bifidobacterium dentium Bd1, version 2.01. It holds 10 reactions and 8 genes.

reaction | equation | compartment | EC | gene rule | PMID
2DHPL: 2 dehydropantoate formaldehyde lyase 3 methyl 2 oxobutanoate forming | 2-Dehydropantoate ⇌ 3-methyl-2-oxobutanoate + formaldehyde | cytosol | - | BDP_RS05670 | -
ACPS1: acyl-carrier protein synthase | apoprotein + CoA → acyl carrier protein + H+ + adenosine 3,5-bismonophosphate(4-) | cytosol | 2.7.8.7 | BDP_RS01750 | -
DPR: 2-dehydropantoate 2-reductase | 2-Dehydropantoate + H+ + NADPH → NADP+ + (R)-Pantoate | cytosol | 1.1.1.169 | 401473.3.662.peg | -
PNTK: Pantothenate Kinase | ATP + (R)-Pantothenate → D-4-Phosphopantothenate + ADP + H+ | cytosol | 2.7.1.33 | 401473.3.634_9.peg | -
PPNCL3: Phosphopantothenate-Cysteine Ligase | D-4-Phosphopantothenate + ATP + L-cysteine → N-((R)-4-Phosphopantothenoyl)-L-cysteine + AMP + H+ + Diphosphate | cytosol | 6.3.2.-, 6.3.2.5 | BDP_RS03220 | -
PPCDC: Phosphopantothenoylcysteine Decarboxylase | N-((R)-4-Phosphopantothenoyl)-L-cysteine + H+ → CO2 + Pantetheine 4-phosphate | cytosol | 4.1.1.36 | 401473.3.635.peg | -
PTPAT: Phosphopantetheine Adenylyltransferase (Ec 2.7.7.3) | ATP + H+ + Pantetheine 4-phosphate → Dephospho-CoA + Diphosphate | cytosol | - | 401473.3.312_15.peg | -
DPCOAK: Dephospho Coenzyme A Kinase | ATP + Dephospho-CoA → ADP + CoA + H+ | cytosol | 2.7.1.24 | 401473.3.864_12.peg | -
r0578: ATP:Pantothenate 4-Phosphotransferase | ATP + pantetheine ⇌ ADP + H+ + Pantetheine 4-phosphate | cytosol | 2.7.1.33 | 401473.3.634_9.peg | -
r0671: (R)-4-Phosphopantothenate:L-Cysteine Ligase Ec:6.3.2.5 | D-4-Phosphopantothenate + CTP + L-cysteine → N-((R)-4-Phosphopantothenoyl)-L-cysteine + CMP + H+ + Diphosphate | cytosol | 6.3.2.5 | 401473.3.635.peg | -

Genes: BDP_RS05670, BDP_RS01750, 401473.3.864_12.peg, 401473.3.662.peg, 401473.3.634_9.peg, 401473.3.635.peg, BDP_RS03220, 401473.3.312_15.peg